Tetrahydrofolate biosynthesis in Helicobacter muridarum

Class: Cofactor biosynthesis. Proteins placed by automatic annotation (unreviewed entries).

Other members. Genes: folK (NCTC12714_01474, A0A099U1I2), folC (NCTC12714_00084, A0A377PS58)
